Organism: Homo sapiens
Evidence: text mining, prediction, high-throughput screens or automatic expansion of pathway diagrams; not curated as such by hand

Text-mined or predicted regulation:
Transcription factors without a cited paper, each regulates transcription of [this gene product]: BACH1, MYBL2, SETDB1 [ReMap, DoRothEA confidence D]; CEBPA [ARACNe-GTEx, PAZAR, DoRothEA confidence D]; CEBPB, E2F6, EP300, HDAC2, HEY1, JUND, MAX, MYC, SIN3A, SPI1, TAF1, TBP, YY1, ZBTB7A [ENCODE-distal]; CTCF, FOXA1, GATA3, STAT1, TAL1, TFAP2C [PAZAR, DoRothEA confidence D]; EGR1 [ENCODE-distal, PAZAR, DoRothEA confidence D]; HNF1B [HOCOMOCO, JASPAR, ReMap, DoRothEA confidence C]; HNF4A [HOCOMOCO, PAZAR, DoRothEA confidence C]; NFE2L1 [HOCOMOCO, ReMap, DoRothEA confidence C]

Target: AKR1C3
Identifier: P42330
Protein name: Aldo-keto reductase family 1 member C3